Organism: Candidatus Nitrosacidicoccus tergens. Proteins placed by automatic annotation (unreviewed entries).

Sub-pathway: L-histidine from 5-phospho-alpha-D-ribose 1-diphosphate
Step 1 of 9: ATP phosphoribosyltransferase (EC 2.4.2.17). Genes: hisG (NSCAC_1569, A0A7G1QB91)
  1-(5-phospho-beta-D-ribosyl)-ATP + diphosphate = 5-phospho-alpha-D-ribose 1-diphosphate + ATP [RHEA:18473]
Step 4 of 9: 1-(5-phosphoribosyl)-5-[(5-phosphoribosylamino)methylideneamino]imidazole-4-carboxamide isomerase (EC 5.3.1.16). Genes: hisA (NSCAC_1728, A0A7G1QBP3)
  1-(5-phospho-beta-D-ribosyl)-5-[(5-phospho-beta-D-ribosylamino)methylideneamino]imidazole-4-carboxamide = 5-[(5-phospho-1-deoxy-D-ribulos-1-ylimino)methylamino]-1-(5-phospho-beta-D-ribosyl)imidazole-4-carboxamide [RHEA:15469]
Step 5 of 9: imidazole glycerol-phosphate synthase (EC 4.3.2.10). Genes: hisF (NSCAC_1729, A0A7G1QBQ7)
  5-[(5-phospho-1-deoxy-D-ribulos-1-ylimino)methylamino]-1-(5-phospho-beta-D-ribosyl)imidazole-4-carboxamide + L-glutamine = D-erythro-1-(imidazol-4-yl)glycerol 3-phosphate + 5-amino-1-(5-phospho-beta-D-ribosyl)imidazole-4-carboxamide + L-glutamate + H(+) [RHEA:24793]
Step 5 of 9: imidazole glycerol-phosphate synthase (EC 4.3.2.10); glutaminase (EC 3.5.1.2). Genes: hisH (NSCAC_1727, A0A7G1QBU8)
  5-[(5-phospho-1-deoxy-D-ribulos-1-ylimino)methylamino]-1-(5-phospho-beta-D-ribosyl)imidazole-4-carboxamide + L-glutamine = D-erythro-1-(imidazol-4-yl)glycerol 3-phosphate + 5-amino-1-(5-phospho-beta-D-ribosyl)imidazole-4-carboxamide + L-glutamate + H(+) [RHEA:24793]
  L-glutamine + H2O = L-glutamate + NH4(+) [RHEA:15889]
Step 6 of 9: imidazoleglycerol-phosphate dehydratase (EC 4.2.1.19). Genes: hisB (NSCAC_1726, A0A7G1QC04)
  D-erythro-1-(imidazol-4-yl)glycerol 3-phosphate = 3-(imidazol-4-yl)-2-oxopropyl phosphate + H2O [RHEA:11040]
Step 7 of 9: histidinol-phosphate transaminase (EC 2.6.1.9). Genes: hisC (NSCAC_0881, A0A7G1Q9E1), hisC (NSCAC_1567, A0A7G1QBF2)
  L-histidinol phosphate + 2-oxoglutarate = 3-(imidazol-4-yl)-2-oxopropyl phosphate + L-glutamate [RHEA:23744]
Step 9 of 9: histidinol dehydrogenase (EC 1.1.1.23). Genes: hisD (NSCAC_1568, A0A7G1QB92)
  L-histidinol + 2 NAD(+) + H2O = L-histidine + 2 NADH + 3 H(+) [RHEA:20641]

Not placed at a step:
Other members. Genes: hisZ (NSCAC_1628, A0A7G1QBE1)

Pathway: L-histidine biosynthesis (amino-acid biosynthesis) in Candidatus Nitrosacidicoccus tergens.
